MapMan bin: Cell cycle organisation > DNA replication > preinitiation > MCM replicative DNA helicase complex > component MCM3
Species: Aegilops tauschii
Database: MapMan bin assignment (PLAZA 5.0)
Identifier: 13.2.1.2.2
Parent bin: Cell cycle organisation > DNA replication > preinitiation > MCM replicative DNA helicase complex

Genes assigned to this bin (1):
- AET1Gv20713100
